One subsystem of Path2Models BMID000000140474, a genome-scale metabolic model of Caldicellulosiruptor hydrothermalis (strain DSM 18901 / VKM B-2411 / 108): 1 reaction and 1 gene.
The model assigns no subsystems; reactions are grouped by the KEGG pathway of their KEGG reaction, so a group may be only a fragment of its pathway. Arrows are two-way because the pipeline did not curate directions.

reaction | equation | compartment | EC | gene rule | PMID
Cephalosporin-C acetylhdrolase | H(+) + deacetylcephalosporin C(1-) + acetate ⇌ cephalosporin C(1-) + H2O | intracellular | 3.1.1.41 | MetaCyc_GHA8_2536_MONOMER | -

Subsystem: Penicillin and cephalosporin biosynthesis